Organism: Acer truncatum
Source: MapMan bin assignment (PLAZA 5.0)

Genes assigned to this bin (1):
- Atru.chr10.2382

MapMan bin: Protein biosynthesis > organelle machinery > mitochondrial ribosome > small ribosomal subunit proteome > component mtRPS15
Identifier: 17.7.1.2.13
Parent bin: Protein biosynthesis > organelle machinery > mitochondrial ribosome > small ribosomal subunit proteome
